Tetrahydrofolate biosynthesis in Alteromonas marina

Class: Cofactor biosynthesis. Proteins placed by automatic annotation (unreviewed entries).

Sub-pathway: 2-amino-4-hydroxy-6-hydroxymethyl-7,8-dihydropteridine diphosphate from 7,8-dihydroneopterin triphosphate
Step 3 of 4: dihydroneopterin aldolase (EC 4.1.2.25). Genes: folX (RJ41_00855, A0A0B3ZHL9)
  7,8-dihydroneopterin = 6-hydroxymethyl-7,8-dihydropterin + glycolaldehyde [RHEA:10540]
Step 3 of 4: dihydroneopterin aldolase (EC 4.1.2.25); 7,8-dihydroneopterin epimerase (EC 5.1.99.8). Genes: RJ41_09585 (A0A0B3Y7C0)
  7,8-dihydroneopterin = 6-hydroxymethyl-7,8-dihydropterin + glycolaldehyde [RHEA:10540]
  7,8-dihydroneopterin = 7,8-dihydromonapterin [RHEA:45328]

Sub-pathway: 7,8-dihydrofolate from 2-amino-4-hydroxy-6-hydroxymethyl-7,8-dihydropteridine diphosphate and 4-aminobenzoate
Step 1 of 2: dihydropteroate synthase (EC 2.5.1.15). Genes: folP (RJ41_11135, A0A0B3Z423)
  (7,8-dihydropterin-6-yl)methyl diphosphate + 4-aminobenzoate = 7,8-dihydropteroate + diphosphate [RHEA:19949]
Step 2 of 2: tetrahydrofolate synthase (EC 6.3.2.17); dihydrofolate synthase (EC 6.3.2.12). Genes: RJ41_15200 (A0A0B3XYW5)
  (6S)-5,6,7,8-tetrahydrofolyl-(gamma-L-Glu)(n) + L-glutamate + ATP = (6S)-5,6,7,8-tetrahydrofolyl-(gamma-L-Glu)(n+1) + ADP + phosphate + H(+) [RHEA:10580]
  7,8-dihydropteroate + L-glutamate + ATP = 7,8-dihydrofolate + ADP + phosphate + H(+) [RHEA:23584]
  (6R)-5,10-methylenetetrahydrofolyl-(gamma-L-Glu)(n) + L-glutamate + ATP = (6R)-5,10-methylenetetrahydrofolyl-(gamma-L-Glu)(n+1) + ADP + phosphate + H(+) [RHEA:51912]
  10-formyltetrahydrofolyl-(gamma-L-Glu)(n) + L-glutamate + ATP = 10-formyltetrahydrofolyl-(gamma-L-Glu)(n+1) + ADP + phosphate + H(+) [RHEA:51904]

Sub-pathway: 5,6,7,8-tetrahydrofolate from 7,8-dihydrofolate
Step 1 of 1: dihydrofolate reductase (EC 1.5.1.3). Genes: RJ41_14395 (A0A0B3XZK0)
  (6S)-5,6,7,8-tetrahydrofolate + NADP(+) = 7,8-dihydrofolate + NADPH + H(+) [RHEA:15009]

Not placed at a step:
Other members. Genes: RJ41_09580 (A0A0B3Y8M8), RJ41_05530 (A0A0B3YCY0)
